A KEGG organism pathway
Organism: Paenimyroides ceti (Prokaryotes > Bacteria > Bacteroidota > Paenimyroides)
The steps and any description are KEGG's general ones. This genome's genes are matched to them by orthology.
Only part of this genome's gene assignments is listed here.

Genes:
dnaN (ACKVMI_14850): DNA polymerase III subunit beta [K02338; EC 2.7.7.7]

This pathway is DNA replication - Paenimyroides ceti.
KEGG pathway pcet03030
Class: Genetic Information Processing > Replication and repair

A complex network of interacting proteins and enzymes is required for DNA replication. Generally, DNA replication follows a multistep enzymatic pathway. At the DNA replication fork, a DNA helicase (DnaB or MCM complex) precedes the DNA synthetic machinery and unwinds the duplex parental DNA in cooperation with the SSB or RPA. On the leading strand, replication occurs continuously in a 5 to 3 direction, whereas on the lagging strand, DNA replication occurs discontinuously by synthesis and joining of short Okazaki fragments. In prokaryotes, the leading strand replication apparatus consists of a DNA polymerase (pol III core), a sliding clamp (beta), and a clamp loader (gamma delta complex). The DNA primase (DnaG) is needed to form RNA primers. Normally, during replication of the lagging-strand DNA template, an RNA primer is removed either by an RNase H or by the 5 to 3 exonuclease activity of DNA pol I, and the DNA ligase joins the Okazaki fragments. In eukaryotes, three DNA polymerases (alpha, delta, and epsilon) have been identified. DNA primase forms a permanent complex with DNA polymerase alpha. PCNA and RFC function as a clamp and a clamp loader. FEN 1 and RNase H1 remove the RNA from the Okazaki fragments and DNA ligase I joins the DNA.
